Glycine biosynthesis in Vagococcus elongatus

Class: Amino-acid biosynthesis. Proteins placed by automatic annotation (unreviewed entries).

Sub-pathway: glycine from L-serine
Step 1 of 1: glycine hydroxymethyltransferase (EC 2.1.2.1). Genes: glyA (CBF29_09820, A0A430AQ95)
  (6R)-5,10-methylene-5,6,7,8-tetrahydrofolate + glycine + H2O = (6S)-5,6,7,8-tetrahydrofolate + L-serine [RHEA:15481]
